2763668.3 (emmamglass/ProbioticsAndWomensHealth): Nicotinate and nicotinamide metabolism
Organism: Jutongia huaianensis
16 reactions and 18 genes.
The model file names no subsystems; reactions are grouped by the subsystem or pathway that their identifiers have in BiGG, VMH, KEGG or MetaCyc, so a group may be only a fragment of its pathway.
The model names genes by KEGG entries, such as csci:HDCHBGLK_00178. These are probably homologs, not this organism's own genes.

reaction | equation | compartment | EC | gene rule | PMID
rxn20003_c: L-Aspartate Oxidase | O2 + L-Aspartate => H2O2 + Iminoaspartate | cytosol | 1.4.3.16 | csci:HDCHBGLK_00178 | -
rxn20661_c: Quinolinate Synthase | Iminoaspartate + Glycerone-phosphate => Quinolinate + 2 H2O + Phosphate + H+ | cytosol | 2.5.1.72 | rho:RHOM_14835 | -
rxn38181_c: NAD diphosphatase | H2O + NAD => AMP + 2 H+ + Nicotinamide ribonucleotide | cytosol | 3.6.1.22, 3.6.1.9 | rix:RO1_05000 or cke:B5M06_10115 | -
rxn35311_c: Atp:Nicotinamide-Nucleotide Adenylyltransferase, Nucleus | Nicotinamide ribonucleotide + ATP <=> NAD + PPi | cytosol | 2.7.7.1, 2.7.7.18 | mul:MUL_3692 or anr:Ana3638_17375 or bfi:CIY_18840 | -
rxn30860_c: Nicotinamide ribonucleotide phosphohydrolase | H2O + Nicotinamide ribonucleotide <=> Phosphate + N-Ribosylnicotinamide | cytosol | 3.1.3.5 | bih:BIP78_1623 or ibu:IB211_02953c or gpa:GPA_27650 | -
rxn01646_c: N-Ribosylnicotinamide:orthophosphate ribosyltransferase | N-Ribosylnicotinamide + Phosphate <=> Nicotinamide + H+ + Ribose 1-phosphate | cytosol | 2.4.2.1 | cpy:Cphy_2032 | -
rxn38280_c: Nicotinamidase | H2O + Nicotinamide <=> NH3 + Niacin | cytosol | 3.5.1.19, 3.5.1.4 | cle:Clole_1540 | -
rxn01647_c: Nicotinate D-ribonucleoside:orthophosphate ribosyltransferase | Nicotinate D-ribonucleoside + Phosphate <=> Niacin + H+ + Ribose 1-phosphate | cytosol | 2.4.2.1 | cpy:Cphy_2032 | -
rxn31946_c: Nicotinate Phosphoribosyltransferase | PPi + Nicotinate ribonucleotide <=> PRPP + Niacin | cytosol | 2.4.2.11 | eel:EUBELI_00163 or aaxa:NCTC10138_01451 | -
rxn15165_c: N-ribosylnicotinamide ribohydrolase | H2O + N-Ribosylnicotinamide => beta-D-Ribofuranose + H+ + Nicotinamide | cytosol | 3.2.2.-, 3.2.2.1 | paen:P40081_27670 | -
rxn01669_c: Nicotinamide-D-ribonucleotide amidohydrolase | H2O + Nicotinamide ribonucleotide <=> NH3 + Nicotinate ribonucleotide | cytosol | 3.5.1.42 | rob:CK5_02740 | -
rxn35310_c: Atp:Nicotinamide-Nucleotide Adenylyltransferase, Nucleus | Nicotinate ribonucleotide + ATP => Deamido-NAD + PPi | cytosol | 2.7.7.1, 2.7.7.18 | mul:MUL_3692 or anr:Ana3638_17375 or bfi:CIY_18840 | -
rxn02154_c: Deamino-NAD+ nucleotidohydrolase | H2O + Deamido-NAD <=> AMP + 2 H+ + Nicotinate ribonucleotide | cytosol | 3.6.1.22, 3.6.1.9 | rix:RO1_05000 or cke:B5M06_10115 | -
rxn02400_c: Nicotinate D-ribonucleotide phosphohydrolase | H2O + Nicotinate ribonucleotide => Phosphate + Nicotinate D-ribonucleoside | cytosol | 3.1.3.5 | bih:BIP78_1623 or ibu:IB211_02953c or gpa:GPA_27650 | -
rxn33083_c: Nad(+) Synthase (Glutamine-Hydrolysing) | H2O + ATP + L-Glutamine + Deamido-NAD => NAD + PPi + AMP + L-Glutamate + 2 H+ | cytosol | 6.3.5.1 | acel:acsn021_38050 | -
rxn38696_c: Rxnbwi-19.X | ATP + NAD <=> NADP + ADP + H+ | cytosol | 2.7.1.23 | anr:Ana3638_19920 | -

Genes: rho:RHOM_14835, cpy:Cphy_2032, csci:HDCHBGLK_00178, mul:MUL_3692, anr:Ana3638_17375, bfi:CIY_18840, paen:P40081_27670, rix:RO1_05000, cke:B5M06_10115, bih:BIP78_1623, ibu:IB211_02953c, gpa:GPA_27650, acel:acsn021_38050, eel:EUBELI_00163, aaxa:NCTC10138_01451, cle:Clole_1540, anr:Ana3638_19920, rob:CK5_02740